L-isoleucine biosynthesis in Streptococcus viridans

Class: Amino-acid biosynthesis. Proteins placed by automatic annotation (unreviewed entries).

Sub-pathway: 2-oxobutanoate from L-threonine
Step 1 of 1: threonine ammonia-lyase (EC 4.3.1.19). Genes: ilvA (NCTC3166_00414, A0A447Z2V2)
  L-threonine = 2-oxobutanoate + NH4(+) [RHEA:22108]

Sub-pathway: L-isoleucine from 2-oxobutanoate
Step 1 of 4: acetolactate synthase (EC 2.2.1.6). Genes: ilvH (NCTC3166_00412, A0A3S4M220), ilvB (NCTC3166_00411, A0A447Z2U1)
  2 pyruvate + H(+) = (2S)-2-acetolactate + CO2 [RHEA:25249]
Step 2 of 4: ketol-acid reductoisomerase (NADP(+)) (EC 1.1.1.86); ketol-acid reductoisomerase [NAD(P)(+)] (EC 1.1.1.383). Genes: ilvC (NCTC3166_00413, A0A447Z2R3)
  (2R)-2,3-dihydroxy-3-methylbutanoate + NADP(+) = (2S)-2-acetolactate + NADPH + H(+) [RHEA:22068]
  (2R,3R)-2,3-dihydroxy-3-methylpentanoate + NADP(+) = (S)-2-ethyl-2-hydroxy-3-oxobutanoate + NADPH + H(+) [RHEA:13493]
Step 3 of 4: dihydroxy-acid dehydratase (EC 4.2.1.9). Genes: ilvD (NCTC3166_00108, A0A447Z244)
  (2R)-2,3-dihydroxy-3-methylbutanoate = 3-methyl-2-oxobutanoate + H2O [RHEA:24809]
  (2R,3R)-2,3-dihydroxy-3-methylpentanoate = (S)-3-methyl-2-oxopentanoate + H2O [RHEA:27694]
Step 4 of 4: branched-chain-amino-acid transaminase (EC 2.6.1.42). Genes: ilvE (NCTC3166_00981, A0A3S5DZ58)
  L-isoleucine + 2-oxoglutarate = (S)-3-methyl-2-oxopentanoate + L-glutamate [RHEA:24801]
  L-valine + 2-oxoglutarate = 3-methyl-2-oxobutanoate + L-glutamate [RHEA:24813]
  L-leucine + 2-oxoglutarate = 4-methyl-2-oxopentanoate + L-glutamate [RHEA:18321]
